One subsystem of 2021364.4 (emmamglass/bacterialvaginosis_interactions), a genome-scale metabolic model of Bifidobacteriaceae bacterium N170: 3 reactions and 7 genes.
The model file names no subsystems; reactions are grouped by the subsystem or pathway that their identifiers have in BiGG, VMH, KEGG or MetaCyc, so a group may be only a fragment of its pathway.
The model names genes by KEGG entries, such as sgo:SGO_0459. These are probably homologs, not this organism's own genes.

1. N-Succinyl-LL-2,6-diaminoheptanedioate amidohydrolase, EC 3.5.1.18
   N-Succinyl-L-2,6-diaminopimelate + H2O ⇌ LL-2,6-Diaminopimelate + Succinate  (cytosol)
   Genes: sgo:SGO_0459

2. Udp-N-Acetylmuramoyl-L-Alanyl-D-Glutamate:(L)-Meso-2,6-Diaminoheptanedioate Gamma-Ligase (Adp-Forming), EC 6.3.2.13
   meso-2,6-Diaminopimelate + UDP-N-acetylmuramoyl-L-alanyl-D-glutamate + ATP → UDP-N-acetylmuramoyl-L-alanyl-D-gamma-glutamyl-meso-2-6-diaminopimelate + ADP + Phosphate + H+  (cytosol)
   Genes: pacd:EGX94_09825 or blo:BL1356 or smur:BWP33_05770

3. UDP-N-acetylmuramoyl-L-alanyl-D-glutamyl-meso-2,6-diaminopimeloyl-D-alanyl-D-alanine synthetase, EC 6.3.2.10, 6.3.2.15
   Ala-Ala + UDP-N-acetylmuramoyl-L-alanyl-D-gamma-glutamyl-meso-2-6-diaminopimelate + ATP ⇌ ADP + Phosphate + H+ + UDP-N-acetylmuramoyl-L-alanyl-D-glutamyl-6-carboxy-L-lysyl-D-alanyl- D-alanine  (cytosol)
   Genes: thu:AC731_011185 or gvh:HMPREF9231_1087 or upv:EJN92_15375

Genes: sgo:SGO_0459, thu:AC731_011185, gvh:HMPREF9231_1087, upv:EJN92_15375, pacd:EGX94_09825, blo:BL1356, smur:BWP33_05770

Subsystem: Lysine biosynthesis